EMBL GEMs Cytophaga hutchinsonii ATCC 33406: Lysine metabolism
Organism: Cytophaga hutchinsonii ATCC 33406
16 reactions and 9 genes.
The model file names no subsystems; reactions are grouped by the subsystem or pathway that their identifiers have in BiGG, VMH, KEGG or MetaCyc, so a group may be only a fragment of its pathway.

1. Lysine oxygenase, EC 1.13.12.2
   L-Lysine + O2 => CO2 + H+ + H2O + 5-Aminopentanamide  (cytosol)

2. APENTAMAH, EC 3.5.1.30
   H2O + 5-Aminopentanamide => 5-Aminopentanoate + Ammonia  (cytosol)
   Genes: WP_011585891.1

3. 5-aminopentanoate:2-oxoglutarate aminotransferase, EC 2.6.1.48
   2-Oxoglutarate + 5-Aminopentanoate <=> L-Glutamate + 5-Oxopentanoate  (cytosol)

4. 2 aminoadipate transaminase, EC 2.6.1.39
   L-Glutamate + 2 Oxoadipate <=> 2-Oxoglutarate + L 2 Aminoadipate  (cytosol)

5. Glutarate-semialdehyde:NAD+ oxidoreductase, EC 1.2.1.20
   H2O + NAD+ + 5-Oxopentanoate => 2 H+ + NADH + Glutarate  (cytosol)
   Genes: WP_011583489.1 or WP_011584310.1

6. Glutaryl-CoA synthetase, EC 6.2.1.6
   ATP + CoA + Glutarate => ADP + Phosphate + Glutaryl-CoA  (cytosol)
   Genes: WP_011585772.1

7. Glutaryl-CoA dehydrogenase (citosol), EC 1.3.99.7
   FAD + H+ + Glutaryl-CoA => Crotonoyl-CoA + CO2 + FADH2  (cytosol)
   Genes: WP_011584794.1

8. Lysine racemase, EC 5.1.1.9
   L-Lysine <=> D-Lysine  (cytosol)

9. D Lysinepyruvate aminotransferase
   Pyruvate + D-Lysine <=> D-Alanine + 6-Amino-2-oxohexanoate  (cytosol)

10. PPD2CSPp spontaneous cyclization reaction
   6-Amino-2-oxohexanoate <=> H2O + Delta1-Piperideine-2-carboxylate  (cytosol)

11. L PipecolateNADP 2 oxidoreductase, EC 1.5.1.21
   H+ + NADPH + Delta1-Piperideine-2-carboxylate => NADP+ + L-Pipecolate  (cytosol)

12. L Pipecolateoxygen 1 6 oxidoreductase, EC 1.5.3.7
   O2 + L-Pipecolate => H+ + Hydrogen peroxide + 2,3,4,5-Tetrahydropyridine-2-carboxylate  (cytosol)
   Genes: WP_011585445.1

13. AAPSAS, EC 1.2.1.31, 1.4.1.18
   H+ + H2O + 2,3,4,5-Tetrahydropyridine-2-carboxylate <=> L 2 Aminoadipate 6 semialdehyde  (cytosol)

14. L-aminoadipate-semialdehyde dehydrogenase (NADH), EC 1.2.1.31
   H2O + NAD+ + L 2 Aminoadipate 6 semialdehyde => 2 H+ + NADH + L 2 Aminoadipate  (cytosol)
   Genes: WP_011583463.1

15. 2 Oxoadipatelipoamde 2 oxidoreductase decarboxylating and acceptor succinylating, EC 1.2.4.2
   H+ + 2 Oxoadipate + Lipoamide => CO2 + S-Glutaryldihydrolipoamide  (cytosol)
   Genes: WP_011586705.1

16. Glutaryl CoAdihydrolipoamide S succinyltransferase, EC 2.3.1.61
   CoA + S-Glutaryldihydrolipoamide => Dihydrolipoamide + Glutaryl-CoA  (cytosol)
   Genes: WP_041932459.1

Genes: WP_011583463.1, WP_011585891.1, WP_011585772.1, WP_041932459.1, WP_011584794.1, WP_011585445.1, WP_011586705.1, WP_011583489.1, WP_011584310.1